Organism: Fasciola gigantica. Proteins placed by automatic annotation (unreviewed entries).

Sub-pathway: nicotinate D-ribonucleotide from nicotinate
Step 1 of 1: nicotinate phosphoribosyltransferase (EC 6.3.4.21). Genes: FGIG_03519 (A0A504Y158), FGIG_03520 (A0A504Y2R5)
  5-phospho-alpha-D-ribose 1-diphosphate + nicotinate + ATP + H2O = nicotinate beta-D-ribonucleotide + ADP + phosphate + diphosphate [RHEA:36163]

Sub-pathway: quinolinate from L-kynurenine
Step 2 of 3: kynureninase (EC 3.7.1.3). Genes: FGIG_07544 (A0A504Y786)
  L-kynurenine + H2O = anthranilate + L-alanine + H(+) [RHEA:16813]
  3-hydroxy-L-kynurenine + H2O = 3-hydroxyanthranilate + L-alanine + H(+) [RHEA:25143]

Not placed at a step:
Other members. Genes: FGIG_12077 (A0A504YMG4), FGIG_12348 (A0A504YXQ4), FGIG_11624 (A0A504Z0W8)

Pathway: NAD(+) biosynthesis (cofactor biosynthesis) in Fasciola gigantica.
